# Sulfur relay system - Meleagris gallopavo (turkey)
KEGG pathway mgp04122
Organism: Meleagris gallopavo (turkey) (Eukaryotes > Animals > Birds > Galliformes)
Projected from a reference pathway through KEGG orthologs, so not all of it need apply to this organism.
Class: Genetic Information Processing > Folding, sorting and degradation

## Interactions and regulation (reference wiring, genes placed by orthology)
- NFS1 activates TST/MPST.
- TST/MPST activates MOCS3.
- NFS1 activates MOCS3.
- 100549086 [MOCS2B] binds MOCS3 and MOCS2.

## Genes
- TST (100538457): thiosulfate sulfurtransferase [K01011; EC 2.8.1.1, 2.8.1.2]
- MPST (100546628): 3-mercaptopyruvate sulfurtransferase isoform X1 [K01011; EC 2.8.1.1, 2.8.1.2]
- 100549086: molybdopterin synthase catalytic subunit-like [K03635; EC 2.8.1.12]
- NFS1 (100539939): cysteine desulfurase, mitochondrial [K04487; EC 2.8.1.7]
- MOCS3 (104914094): adenylyltransferase and sulfurtransferase MOCS3 [K11996; EC 2.7.7.80, 2.8.1.11]
- CTU2 (100543942): cytoplasmic tRNA 2-thiolation protein 2 [K14169]
- MOCS2 (104914875): molybdopterin synthase sulfur carrier subunit [K21232]
